N(7)-methylguanine-tRNA biosynthesis in Prevotella communis

Class: tRNA modification. Proteins placed by automatic annotation (unreviewed entries).

Member: tRNA (guanine(46)-N(7))-methyltransferase (EC 2.1.1.33). Genes: trmB (SAMN04487901_108105, A0A1G7WN42)
  guanosine(46) in tRNA + S-adenosyl-L-methionine = N(7)-methylguanosine(46) in tRNA + S-adenosyl-L-homocysteine [RHEA:42708]
